D-tagatose 6-phosphate degradation in Propionispira arboris

Class: Carbohydrate metabolism. Proteins placed by automatic annotation (unreviewed entries).

Sub-pathway: D-glyceraldehyde 3-phosphate and glycerone phosphate from D-tagatose 6-phosphate
Step 1 of 2: tagatose-6-phosphate kinase (EC 2.7.1.144). Genes: SAMN05660742_104107 (A0A1H6X355), SAMN05660742_10713 (A0A1H6YPG7), SAMN05660742_11512 (A0A1H7B655), SAMN05660742_12732 (A0A1H7CXW8)
  D-tagatofuranose 6-phosphate + ATP = D-tagatofuranose 1,6-bisphosphate + ADP + H(+) [RHEA:12420]

Not placed at a step:
Other members. Genes: SAMN05660742_104106 (A0A1H6WQR2), SAMN05660742_10712 (A0A1H6YLT1), SAMN05660742_12733 (A0A1H7D1A2)
